Glycolysis / Gluconeogenesis in Pyrinomonas methylaliphatogenes type strain K22
Subsystem of EMBL GEMs Pyrinomonas methylaliphatogenes type strain K22, a genome-scale metabolic model of Pyrinomonas methylaliphatogenes type strain K22. It holds 21 reactions and 23 genes.
The model file names no subsystems; reactions are grouped by the subsystem or pathway that their identifiers have in BiGG, VMH, KEGG or MetaCyc, so a group may be only a fragment of its pathway.

reaction | equation | compartment | EC | gene rule | PMID
ALCD2y: Alcohol dehydrogenase (ethanol, NADP) | Ethanol + NADP+ ⇌ Acetaldehyde + H+ + NADPH | cytosol | 1.1.1.1, 1.1.1.184, 1.1.1.2 | WP_041973182.1 | -
ENO: Enolase | D-Glycerate 2-phosphate ⇌ H2O + Phosphoenolpyruvate | cytosol | 4.2.1.11 | WP_041976639.1 | -
PYK: Pyruvate kinase | ADP + H+ + Phosphoenolpyruvate → ATP + Pyruvate | cytosol | 2.7.1.40 | WP_041973014.1 or WP_041976954.1 | -
POR_syn: Pyruvate-ferredoxin oxidoreductase | CoA + Pyruvate + 2 Oxidized ferredoxin → Acetyl-CoA + CO2 + H+ + 2 Reduced ferredoxin | cytosol | 1.2.7.1, 1.2.7.11 | - | -
PPS: Phosphoenolpyruvate synthase | ATP + H2O + Pyruvate → AMP + 2 H+ + Phosphoenolpyruvate + Phosphate | cytosol | 2.7.9.2 | WP_041976227.1 | -
G1PPpp: Glucose-1-phosphatase | D-Glucose 1-phosphate + H2O → D-Glucose + Phosphate | periplasm | 3.1.3.10 | WP_041978049.1 | -
G6PI3: Glucose 6 phosphate isomerase | Beta D glucose 6 phosphate ⇌ D-Fructose 6-phosphate | cytosol | 5.3.1.9 | WP_060635549.1 | -
PFK: Phosphofructokinase | ATP + D-Fructose 6-phosphate → ADP + D-Fructose 1,6-bisphosphate + H+ | cytosol | 2.7.1.11 | WP_041975749.1 or WP_041979183.1 | -
FBA: Fructose-bisphosphate aldolase | D-Fructose 1,6-bisphosphate ⇌ Dihydroxyacetone phosphate + Glyceraldehyde 3-phosphate | cytosol | 4.1.2.13 | WP_041974161.1 | -
TPI: Triose-phosphate isomerase | Dihydroxyacetone phosphate ⇌ Glyceraldehyde 3-phosphate | cytosol | 5.3.1.1 | WP_041976257.1 or WP_041976259.1 | -
GAPD: Glyceraldehyde-3-phosphate dehydrogenase | Glyceraldehyde 3-phosphate + NAD+ + Phosphate ⇌ 3-Phospho-D-glyceroyl phosphate + H+ + NADH | cytosol | 1.2.1.59 | WP_041976256.1 | -
PGK: Phosphoglycerate kinase | 3-Phospho-D-glycerate + ATP ⇌ 3-Phospho-D-glyceroyl phosphate + ADP | cytosol | 2.7.2.3 | WP_041976257.1 | -
FBP: Fructose-bisphosphatase | D-Fructose 1,6-bisphosphate + H2O → D-Fructose 6-phosphate + Phosphate | cytosol | 3.1.3.11 | WP_041974085.1 or WP_041974362.1 | -
PGI: Glucose-6-phosphate isomerase | D-Glucose 6-phosphate ⇌ D-Fructose 6-phosphate | cytosol | 5.3.1.9 | WP_060635549.1 | -
GCCc: Glycine-cleavage complex | NAD+ + Dihydrolipolprotein → H+ + NADH + Lipoylprotein | cytosol | 1.8.1.4 | - | -
HEX1: Hexokinase (D-glucose:ATP) | ATP + D-Glucose → ADP + D-Glucose 6-phosphate + H+ | cytosol | 2.7.1.2 | WP_083437473.1 | -
PEPCK_re: PEPCK re | GTP + Oxaloacetate → CO2 + GDP + Phosphoenolpyruvate | cytosol | 4.1.1.32 | WP_041977706.1 | -
PGM: Phosphoglycerate mutase | D-Glycerate 2-phosphate ⇌ 3-Phospho-D-glycerate | cytosol | 5.4.2.12 | WP_041975117.1 or WP_041976405.1 | -
GLCP: Glycogen phosphorylase | Glycogen + Phosphate → D-Glucose 1-phosphate | cytosol | - | WP_041976104.1 or WP_060635201.1 | -
GLGC: Glucose-1-phosphate adenylyltransferase | ATP + D-Glucose 1-phosphate + H+ → ADPglucose + Diphosphate | cytosol | 2.7.7.27 | WP_041978049.1 | -
GLCS1: Glycogen synthase (ADPGlc) | ADPglucose → ADP + Glycogen + H+ | cytosol | 2.4.1.21 | WP_041975312.1 or WP_041975979.1 | -